Pyridoxal 5'-phosphate biosynthesis in Thiospirochaeta perfilievii

Class: Cofactor biosynthesis. Proteins placed by automatic annotation (unreviewed entries).

Member: pyridoxal 5'-phosphate synthase (glutamine hydrolyzing) (EC 4.3.3.6). Genes: pdxS (EW093_02635, A0A5C1Q999)
  aldehydo-D-ribose 5-phosphate + D-glyceraldehyde 3-phosphate + L-glutamine = pyridoxal 5'-phosphate + L-glutamate + phosphate + 3 H2O + H(+) [RHEA:31507]
